MapMan bin: Photosynthesis > photophosphorylation > photosystem II > PS-II complex > oxygen-evolving center (OEC) extrinsic components > component OEC23/PsbP
Species: Oryza sativa Kitaake
Database: MapMan bin assignment (PLAZA 5.0)
Identifier: 1.1.1.2.2.2
Parent bin: Photosynthesis > photophosphorylation > photosystem II > PS-II complex > oxygen-evolving center (OEC) extrinsic components

Genes assigned to this bin (1):
- OsKitaake07g029100
